guanosine nucleotides degradation III

Organism: Yersinia pestis CO92
Source: YPES214092Cyc 21.5 (computationally predicted pathway/genome database)

Reaction steps:
1. GMP + H2O => guanosine + phosphate (EC 3.1.3.5; RXN-7609)
   enzyme: nucleotidase, encoded by YPO2295
2. guanosine + phosphate => guanine + α-D-ribose-1-phosphate (EC 2.4.2.15, 2.4.2.1; RXN0-5199)
   enzyme: purine nucleoside phosphorylase, encoded by xapA (YPO1171), deoD (YPO0440)
3. H+ + H2O + guanine => ammonium + xanthine (EC 3.5.4.3; GUANINE-DEAMINASE-RXN)
   no enzyme is linked to this step in the database
4. xanthine + NAD+ + H2O => urate + NADH + H+ (EC 1.17.1.4; RXN0-901)
   no enzyme is linked to this step in the database

Genes (4): yjjG, xapA, deoD, YPO_RS14100

Identifier: PWY-6608
Pathway class: Guanosine Nucleotides Degradation
Evidence: computational
